# alpha-Linolenic acid metabolism - Lysobacter enzymogenes M497-1
KEGG pathway lem00592
Organism: Lysobacter enzymogenes M497-1 (Prokaryotes > Bacteria > other Gammaproteobacteria > Lysobacter)
Derived from the reference map by orthology, which does not show that the pathway is active here.
Class: Metabolism > Lipid metabolism

Reactions:
* 3-Oxo-OPC8-CoA => OPC6-CoA. OPC6-CoA + Acetyl-CoA <=> CoA + 3-Oxo-OPC8-CoA (R07891, EC 2.3.1.16). Catalysed by acetyl-CoA acyltransferase: LEN_2116.
* 3-Oxo-OPC6-CoA => OPC4-CoA. OPC4-CoA + Acetyl-CoA <=> CoA + 3-Oxo-OPC6-CoA (R07895, EC 2.3.1.16). Catalysed by acetyl-CoA acyltransferase: LEN_2116.
* 3-Oxo-OPC4-CoA => (+)-7-Isojasmonic acid CoA. (+)-7-Isojasmonic acid CoA + Acetyl-CoA <=> CoA + 3-Oxo-OPC4-CoA (R07899, EC 2.3.1.16). Catalysed by acetyl-CoA acyltransferase: LEN_2116.
* Phosphatidylcholine => (9Z,12Z,15Z)-Octadecatrienoic acid. Phosphatidylcholine + H2O <=> 1-Acyl-sn-glycero-3-phosphocholine + (9Z,12Z,15Z)-Octadecatrienoic acid (R07859, EC 3.1.1.4). Catalysed by phospholipase A1/A2: LEN_1972.
* Phosphatidylcholine => (9Z,12Z,15Z)-Octadecatrienoic acid. Phosphatidylcholine + H2O <=> 2-Acyl-sn-glycero-3-phosphocholine + (9Z,12Z,15Z)-Octadecatrienoic acid (R07860, EC 3.1.1.32). Catalysed by phospholipase A1/A2: LEN_1972.
